Organism: Drosophila grimshawi. Proteins placed by automatic annotation (unreviewed entries).

Sub-pathway: L-arginine from L-ornithine and carbamoyl phosphate
Step 2 of 3: argininosuccinate synthase (EC 6.3.4.5). Genes: Dgri\GH17302 (Dgri_GH17302, B4JUJ3)
  L-citrulline + L-aspartate + ATP = 2-(N(omega)-L-arginino)succinate + AMP + diphosphate + H(+) [RHEA:10932]

Pathway: L-arginine biosynthesis (amino-acid biosynthesis) in Drosophila grimshawi.
